Pentose phosphate pathway in Eggerthia catenaformis OT 569
Subsystem of AGORA2 Eggerthia catenaformis OT 569, a genome-scale metabolic model of Eggerthia catenaformis OT 569, version 2.01. It holds 11 reactions and 15 genes.

reaction | equation | compartment | EC | gene rule | PMID
PGL: 6-Phosphogluconolactonase | 6-phospho-D-glucono-1,5-lactone + H2O => 6-Phospho-D-gluconate + H+ | cytosol | 3.1.1.31 | 999415.3.184_32.peg or 999415.3.405_32.peg | -
PPM: Phosphopentomutase | alpha-D-Ribose 1-phosphate <=> alpha-D-Ribose 5-phosphate | cytosol | 5.4.2.-, 5.4.2.2, 5.4.2.7 | g.32469.CDS.186 or g.32469.CDS.1093 | -
PRPPS: Phosphoribosylpyrophosphate Synthetase | ATP + alpha-D-Ribose 5-phosphate <=> AMP + H+ + 5-Phospho-alpha-D-ribose 1-diphosphate | cytosol | 2.7.6.1 | g.32469.CDS.362 | -
RPI: Ribose-5-Phosphate Isomerase | alpha-D-Ribose 5-phosphate <=> D-ribulose 5-phosphate(2-) | cytosol | 5.3.1.6 | 999415.3.212_40.peg or 999415.3.96_40.peg | -
RPE: Ribulose 5-Phosphate 3-Epimerase | D-ribulose 5-phosphate(2-) <=> D-xylulose 5-phosphate(2-) | cytosol | 5.1.3.1 | g.32469.CDS.1389 | -
TKT1: Transketolase | alpha-D-Ribose 5-phosphate + D-xylulose 5-phosphate(2-) <=> Glyceraldehyde 3-phosphate + Sedoheptulose 7-phosphate | cytosol | 2.2.1.1 | 999415.3.803_42.peg | -
DRPAr: 2-Deoxy-D-ribose-5-phosphate acetaldehyde-lyase | 2-deoxy-D-ribose 5-phosphate(2-) <=> Acetaldehyde + Glyceraldehyde 3-phosphate | cytosol | 4.1.2.4 | g.32469.CDS.686 | -
TKT2: Transketolase | D-Erythrose 4-phosphate + D-xylulose 5-phosphate(2-) <=> D-Fructose 6-phosphate + Glyceraldehyde 3-phosphate | cytosol | 2.2.1.1 | 999415.3.803_42.peg | -
PFK_3: ATPSedoheptulose 7-phosphate 1-phosphotransferase | ATP + Sedoheptulose 7-phosphate => ADP + H+ + Sedoheptulose 1,7-bisphosphate | cytosol | 2.7.1.11 | (g.32469.CDS.145 or g.32469.CDS.25 or g.32469.CDS.1121) or g.32469.CDS.750 | -
FBA3: Sedoheptulose 1,7-bisphosphate D-glyceraldehyde-3-phosphate-lyase | Sedoheptulose 1,7-bisphosphate <=> Dihydroxyacetone phosphate + D-Erythrose 4-phosphate | cytosol | 4.1.2.13 | g.32469.CDS.1484 | -
r0570: 2-Deoxy-D-Ribose 1-Phosphate 1, 5-Phosphomutase Ec:5.4.2.7 | 2-Deoxy-D-ribose 1-phosphate <=> 2-deoxy-D-ribose 5-phosphate(2-) | cytosol | 5.4.2.7 | g.32469.CDS.186 | -